Organism: Rhodobacter maris. Proteins placed by automatic annotation (unreviewed entries).

Sub-pathway: 2-oxobutanoate from L-threonine
Step 1 of 1: threonine ammonia-lyase (EC 4.3.1.19). Genes: ilvA (SAMN05877831_101813, A0A285RMQ3)
  L-threonine = 2-oxobutanoate + NH4(+) [RHEA:22108]

Sub-pathway: 2-oxobutanoate from pyruvate
Step 1 of 3: (R)-citramalate synthase (EC 2.3.3.21). Genes: SAMN05877831_10255 (A0A285RW49)
  pyruvate + acetyl-CoA + H2O = (3R)-citramalate + CoA + H(+) [RHEA:19045]

Sub-pathway: L-isoleucine from 2-oxobutanoate
Step 1 of 4: acetolactate synthase (EC 2.2.1.6). Genes: SAMN05877831_10344 (A0A285S4G8), SAMN05877831_10345 (A0A285S4H6)
  2 pyruvate + H(+) = (2S)-2-acetolactate + CO2 [RHEA:25249]
Step 2 of 4: ketol-acid reductoisomerase (NADP(+)) (EC 1.1.1.86); ketol-acid reductoisomerase [NAD(P)(+)] (EC 1.1.1.383). Genes: ilvC (SAMN05877831_10452, A0A285SB72)
  (2R)-2,3-dihydroxy-3-methylbutanoate + NADP(+) = (2S)-2-acetolactate + NADPH + H(+) [RHEA:22068]
  (2R,3R)-2,3-dihydroxy-3-methylpentanoate + NADP(+) = (S)-2-ethyl-2-hydroxy-3-oxobutanoate + NADPH + H(+) [RHEA:13493]
Step 3 of 4: dihydroxy-acid dehydratase (EC 4.2.1.9). Genes: ilvD (SAMN05877831_103116, A0A285S4Z1)
  (2R,3R)-2,3-dihydroxy-3-methylpentanoate = (S)-3-methyl-2-oxopentanoate + H2O [RHEA:27694]
  (2R)-2,3-dihydroxy-3-methylbutanoate = 3-methyl-2-oxobutanoate + H2O [RHEA:24809]
Step 4 of 4: branched-chain-amino-acid transaminase (EC 2.6.1.42). Genes: ilvE (SAMN05877831_11721, A0A285TAU4)
  L-valine + 2-oxoglutarate = 3-methyl-2-oxobutanoate + L-glutamate [RHEA:24813]
  L-isoleucine + 2-oxoglutarate = (S)-3-methyl-2-oxopentanoate + L-glutamate [RHEA:24801]
  L-leucine + 2-oxoglutarate = 4-methyl-2-oxopentanoate + L-glutamate [RHEA:18321]

Pathway: L-isoleucine biosynthesis (amino-acid biosynthesis) in Rhodobacter maris.
